Lipoprotein biosynthesis (signal peptide cleavage) in Labedella populi

Class: Protein modification. Proteins placed by automatic annotation (unreviewed entries).

Other members. Genes: lspA (ELQ92_10885, A0A444QBT5)
